MapMan bin: External stimuli response > temperature > heat response > cytosolic chaperone (Hsp101)
Species: Carpinus fangiana
Database: MapMan bin assignment (PLAZA 5.0)
Identifier: 26.4.2.3
Parent bin: External stimuli response > temperature > heat response

Genes assigned to this bin (1):
- Cfa019315
